Pathway: Nitrogen metabolism - Kinneretia aquatilis
KEGG pathway paqa00910
Organism: Kinneretia aquatilis (Prokaryotes > Bacteria > Betaproteobacteria > Roseateles)
Projected from a reference pathway through KEGG orthologs, so not all of it need apply to this organism.
Class: Metabolism > Energy metabolism

## Denitrification, nitrate => nitrogen (module M00529, complete in this genome)
Step 1: Nitrate <=> Nitrite. Nitrite + Acceptor + H2O <=> Nitrate + Reduced acceptor (R00798, EC 1.7.99.-). Catalysed by nitrate reductase (cytochrome): napA (K9V56_018385); nitrate reductase (cytochrome), electron transfer subunit: K9V56_018400.
Alternative to step 1: Nitrate => Nitrite. 2 Ferrocytochrome + Nitrate <=> 2 Ferricytochrome + Nitrite + H2O (R03071, EC 1.9.6.1). Catalysed by nitrate reductase (cytochrome): napA.
Step 2: Nitrite => Nitric oxide. Nitric oxide + H2O + Ferricytochrome c <=> Nitrite + Ferrocytochrome c + H+ (R00783, EC 1.7.2.1). Catalysed by nitrite reductase (NO-forming) / hydroxylamine reductase: K9V56_018425. Alternatively: Nitric oxide + H2O + Oxidized azurin <=> Nitrite + Reduced azurin + H+ (R00785, EC 1.7.2.1). Catalysed by nitrite reductase (NO-forming) / hydroxylamine reductase: K9V56_018425.
Step 3: Nitric oxide => Nitrous oxide. 2 Nitric oxide + 2 Ferrocytochrome c + 2 H+ <=> Nitrous oxide + 2 Ferricytochrome c + H2O (R00294, EC 1.7.2.5). Catalysed by nitric oxide reductase subunit C: K9V56_018295; nitric oxide reductase subunit B: K9V56_018300.
Step 4: Nitrous oxide => Nitrogen. Nitrogen + 2 Ferricytochrome c + H2O <=> Nitrous oxide + 2 Ferrocytochrome c + 2 H+ (R02804, EC 1.7.2.4). Catalysed by nitrous-oxide reductase: nosZ (K9V56_018255).

## Further reactions
Ammonia => L-Glutamine. ATP + L-Glutamate + Ammonia <=> ADP + Orthophosphate + L-Glutamine (R00253, EC 6.3.1.2). Catalysed by glutamine synthetase: K9V56_012720.
L-Glutamate <=> Ammonia. L-Glutamate + NAD+ + H2O <=> 2-Oxoglutarate + Ammonia + NADH + H+ (R00243, EC 1.4.1.2, 1.4.1.3). Catalysed by glutamate dehydrogenase (NAD(P)+): K9V56_022105; glutamate dehydrogenase: K9V56_009410.
L-Glutamate <=> Ammonia. L-Glutamate + NADP+ + H2O <=> 2-Oxoglutarate + Ammonia + NADPH + H+ (R00248, EC 1.4.1.13, 1.4.1.3). Catalysed by glutamate dehydrogenase (NAD(P)+): K9V56_022105; glutamate synthase (NADPH) large chain: K9V56_005080; glutamate synthase (NADPH) small chain: K9V56_005085.
L-Glutamine => L-Glutamate. 2 L-Glutamate + NADP+ <=> L-Glutamine + 2-Oxoglutarate + NADPH + H+ (R00114, EC 1.4.1.13). Catalysed by glutamate synthase (NADPH) large chain: K9V56_005080; glutamate synthase (NADPH) small chain: K9V56_005085.
CO2 => HCO3-. HCO3- + H+ <=> CO2 + H2O (R10092, EC 4.2.1.1). Catalysed by carbonic anhydrase: can (K9V56_019530); carbonic anhydrase: K9V56_005455; carbonic anhydrase: K9V56_012665.
Hydroxylamine => Ammonia. Ammonia + NAD+ + H2O <=> Hydroxylamine + NADH + H+ (R00143, EC 1.7.99.1). Catalysed by nitrite reductase (NO-forming) / hydroxylamine reductase: K9V56_018425.
2-Nitropropane => Nitrite. Ethylnitronate + Oxygen + Reduced FMN <=> Acetaldehyde + Nitrite + FMN + H2O (R00025, EC 1.13.12.16). Catalysed by nitronate monooxygenase: K9V56_008180, K9V56_013790.

## Modules complete in this genome
Denitrification, nitrate => nitrogen (M00529)
